Organism: Solanum lycopersicum
Source: MapMan bin assignment (PLAZA 5.0)

Genes assigned to this bin (1):
- LOC101253626 (uncharacterized LOC101253626)

MapMan bin: RNA processing > pre-mRNA splicing > spliceosome assembly and disassembly > assembly factor (GEMIN2)
Identifier: 16.2.7.2
Parent bin: RNA processing > pre-mRNA splicing > spliceosome assembly and disassembly
